# Teichoic acid biosynthesis - Chromobacterium sp. ATCC 53434
KEGG pathway chro00552
Organism: Chromobacterium sp. ATCC 53434 (Prokaryotes > Bacteria > Betaproteobacteria > Chromobacterium)
Derived from the reference map by orthology, which does not show that the pathway is active here.
Class: Metabolism > Glycan biosynthesis and metabolism

## Reactions
  di-trans,poly-cis-Undecaprenyl diphosphate => di-trans,poly-cis-Undecaprenyl phosphate. di-trans,poly-cis-Undecaprenyl diphosphate + H2O <=> di-trans,poly-cis-Undecaprenyl phosphate + Orthophosphate (R05627, EC 3.6.1.27). Catalysed by undecaprenyl-diphosphatase: CXB49_12740, CXB49_15685; undecaprenyl-diphosphatase: CXB49_03660, CXB49_13230.
  UDP-N-acetyl-alpha-D-glucosamine => UDP-2-acetamido-4-dehydro-2,6-dideoxyglucose. UDP-N-acetyl-alpha-D-glucosamine <=> UDP-2-acetamido-4-dehydro-2,6-dideoxyglucose + H2O (R10266, EC 4.2.1.135). Catalysed by UDP-N-acetylglucosamine 4,6-dehydratase: CXB49_18510.
